Organism: Capsicum annuum
Source: MapMan bin assignment (PLAZA 5.0)

Genes assigned to this bin (1):
- CAN.G1352.15

MapMan bin: Protein biosynthesis > mRNA quality control > Exon Junction complex (EJC) > peripheral components > component PININ
Identifier: 17.3.1.2.5
Parent bin: Protein biosynthesis > mRNA quality control > Exon Junction complex (EJC) > peripheral components
